Organism: Caldicoprobacter faecalis. Proteins placed by automatic annotation (unreviewed entries).

Sub-pathway: L-homoserine from L-aspartate
Step 1 of 3: aspartate kinase (EC 2.7.2.4). Genes: SAMN05444406_101115 (A0A1I5RTL5), SAMN05444406_11053 (A0A1I5V9S6)
  L-aspartate + ATP = 4-phospho-L-aspartate + ADP [RHEA:23776]
Step 2 of 3: aspartate-semialdehyde dehydrogenase (EC 1.2.1.11). Genes: asd (SAMN05444406_12011, A0A1I5WXJ0)
  L-aspartate 4-semialdehyde + phosphate + NADP(+) = 4-phospho-L-aspartate + NADPH + H(+) [RHEA:24284]
Step 3 of 3: homoserine dehydrogenase (EC 1.1.1.3). Genes: SAMN05444406_11367 (A0A1I5W1I6)
  L-homoserine + NADP(+) = L-aspartate 4-semialdehyde + NADPH + H(+) [RHEA:15761]

Sub-pathway: L-methionine from L-homocysteine (MetH route)
Step 1 of 1: methionine synthase (EC 2.1.1.13). Genes: SAMN05444406_10840 (A0A1I5URN6), SAMN05444406_1117 (A0A1I5VFZ3)
  (6S)-5-methyl-5,6,7,8-tetrahydrofolate + L-homocysteine = (6S)-5,6,7,8-tetrahydrofolate + L-methionine [RHEA:11172]

Sub-pathway: O-acetyl-L-homoserine from L-homoserine
Step 1 of 1: homoserine O-acetyltransferase (EC 2.3.1.31). Genes: metAA (SAMN05444406_1536, A0A1I5YMA0)
  L-homoserine + acetyl-CoA = O-acetyl-L-homoserine + CoA [RHEA:13701]

Not placed at a step:
Member: 4-hydroxy-tetrahydrodipicolinate reductase (EC 1.17.1.8). Genes: dapB (SAMN05444406_1209, A0A1I5WX95)
  (S)-2,3,4,5-tetrahydrodipicolinate + NADP(+) + H2O = (2S,4S)-4-hydroxy-2,3,4,5-tetrahydrodipicolinate + NADPH + H(+) [RHEA:35331]
  (S)-2,3,4,5-tetrahydrodipicolinate + NAD(+) + H2O = (2S,4S)-4-hydroxy-2,3,4,5-tetrahydrodipicolinate + NADH + H(+) [RHEA:35323]

Pathway: L-methionine biosynthesis via de novo pathway (amino-acid biosynthesis) in Caldicoprobacter faecalis.
